A KEGG organism pathway
Organism: Lytechinus variegatus (green sea urchin) (Eukaryotes > Animals > other Deuterostomes > Echinoderms)
Genes are placed on KEGG's reference pathway by orthology. The organism may not use every step.

[Reaction sequence 1]
1) GTP => Formamidopyrimidine nucleoside triphosphate. GTP + H2O <=> Formamidopyrimidine nucleoside triphosphate (R00428, EC 3.5.4.16). Catalysed by GTP cyclohydrolase IA: 121427559.
2) Formamidopyrimidine nucleoside triphosphate => 2,5-Diaminopyrimidine nucleoside triphosphate. Formamidopyrimidine nucleoside triphosphate + H2O <=> 2,5-Diaminopyrimidine nucleoside triphosphate + Formate (R05046, EC 3.5.4.16). Catalysed by GTP cyclohydrolase IA: 121427559.
3) 2,5-Diaminopyrimidine nucleoside triphosphate <=> 2,5-Diamino-6-(5'-triphosphoryl-3',4'-trihydroxy-2'-oxopentyl)-amino-4-oxopyrimidine (R05048, EC 3.5.4.16). Catalysed by GTP cyclohydrolase IA: 121427559.
4) 2,5-Diamino-6-(5'-triphosphoryl-3',4'-trihydroxy-2'-oxopentyl)-amino-4-oxopyrimidine => 7,8-Dihydroneopterin 3'-triphosphate. 7,8-Dihydroneopterin 3'-triphosphate + H2O <=> 2,5-Diamino-6-(5'-triphosphoryl-3',4'-trihydroxy-2'-oxopentyl)-amino-4-oxopyrimidine (R04639, EC 3.5.4.16). Catalysed by GTP cyclohydrolase IA: 121427559.
5) 7,8-Dihydroneopterin 3'-triphosphate => 6-Pyruvoyltetrahydropterin. 7,8-Dihydroneopterin 3'-triphosphate <=> 6-Pyruvoyltetrahydropterin + Triphosphate (R04286, EC 4.2.3.12). Catalysed by 6-pyruvoyltetrahydropterin/6-carboxytetrahydropterin synthase: pts (121415386).
6) 6-Pyruvoyltetrahydropterin => Tetrahydrobiopterin. Tetrahydrobiopterin + 2 NADP+ <=> 6-Pyruvoyltetrahydropterin + 2 NADPH + 2 H+ (R08208, EC 1.1.1.153). Catalysed by sepiapterin reductase: 121425047, 121425219, 121425423.

[Reaction sequence 2 (genes listed for only part of it)]
1) GTP => Formamidopyrimidine nucleoside triphosphate. Reaction R00428 (121427559), as in step 1 of reaction sequence 1.
2) Formamidopyrimidine nucleoside triphosphate => 2,5-Diaminopyrimidine nucleoside triphosphate. Reaction R05046 (121427559), as in step 2 of reaction sequence 1.
3) 2,5-Diaminopyrimidine nucleoside triphosphate => 2,5-Diamino-6-(5'-triphosphoryl-3',4'-trihydroxy-2'-oxopentyl)-amino-4-oxopyrimidine. Reaction R05048 (121427559), as in step 3 of reaction sequence 1.
4) 2,5-Diamino-6-(5'-triphosphoryl-3',4'-trihydroxy-2'-oxopentyl)-amino-4-oxopyrimidine => 7,8-Dihydroneopterin 3'-triphosphate. Reaction R04639 (121427559), as in step 4 of reaction sequence 1.
5) 7,8-Dihydroneopterin 3'-triphosphate => Dihydroneopterin phosphate. Reaction R04638. No gene is listed for this step.
6) Dihydroneopterin phosphate => 7,8-Dihydroneopterin. Reaction R04621. No gene is listed for this step.
* Alternative to steps 5-6: 7,8-Dihydroneopterin 3'-triphosphate => 7,8-Dihydroneopterin. 7,8-Dihydroneopterin 3'-triphosphate + 3 H2O <=> 7,8-Dihydroneopterin + 3 Orthophosphate (R04620, EC 3.1.3.1). Catalysed by alkaline phosphatase: 121409364, 121427481, 121427581, 121427878, 121427937, 121428033, 121428046.
7) 7,8-Dihydroneopterin => 6-(Hydroxymethyl)-7,8-dihydropterin. Reaction R03504. No gene is listed for this step.
8) 6-(Hydroxymethyl)-7,8-dihydropterin => 6-Hydroxymethyl-7,8-dihydropterin diphosphate. Reaction R03503. No gene is listed for this step.
9) From the product of step 7: 6-(Hydroxymethyl)-7,8-dihydropterin => Dihydropteroate. Reaction R03066. No gene is listed for this step.
10) From the product of step 8: 6-Hydroxymethyl-7,8-dihydropterin diphosphate => Dihydropteroate. Reaction R03067. No gene is listed for this step.
11) Dihydropteroate => Dihydrofolate. ATP + Dihydropteroate + L-Glutamate <=> ADP + Orthophosphate + Dihydrofolate (R02237, EC 6.3.2.17). Catalysed by folylpolyglutamate synthase: 121410211, 121411313, 121425259, 121428503, 121429650.
12) Dihydrofolate <=> Tetrahydrofolate. Tetrahydrofolate + NAD+ <=> Dihydrofolate + NADH + H+ (R00936, EC 1.5.1.3). Catalysed by dihydrofolate reductase: 121410592. Alternatively: Tetrahydrofolate + NADP+ <=> Dihydrofolate + NADPH + H+ (R00939, EC 1.5.1.3). Catalysed by dihydrofolate reductase: 121410592.

[Reaction sequence 3 (genes listed for only part of it)]
1) GTP => (8S)-3',8-Cyclo-7,8-dihydroguanosine 5'-triphosphate. GTP + S-Adenosyl-L-methionine + Reduced acceptor <=> (8S)-3',8-Cyclo-7,8-dihydroguanosine 5'-triphosphate + 5'-Deoxyadenosine + L-Methionine + Acceptor (R09394, EC 4.1.99.22). Catalysed by GTP 3',8-cyclase / cyclic pyranopterin monophosphate synthase: mocs1 (121418903).
2) (8S)-3',8-Cyclo-7,8-dihydroguanosine 5'-triphosphate => Precursor Z. (8S)-3',8-Cyclo-7,8-dihydroguanosine 5'-triphosphate + H2O <=> Precursor Z + Diphosphate (R11372, EC 4.6.1.17). Catalysed by GTP 3',8-cyclase / cyclic pyranopterin monophosphate synthase: mocs1.
3) Precursor Z => Molybdopterin. Precursor Z + 2 Thiocarboxy-[sulfur-carrier protein] <=> Molybdopterin + 2 Sulfur-carrier protein (R09395, EC 2.8.1.12). Catalysed by molybdopterin synthase catalytic subunit: mocs2 (121415321).
4) Molybdopterin => Adenylated molybdopterin. Reaction R09726. No gene is listed for this step.
5) Adenylated molybdopterin => Molybdoenzyme molybdenum cofactor. Reaction R09735. No gene is listed for this step.

[Further reactions]
* 7,8-Dihydroneopterin 3'-triphosphate => 6-Carboxy-5,6,7,8-tetrahydropterin. 7,8-Dihydroneopterin 3'-triphosphate + H2O <=> 6-Carboxy-5,6,7,8-tetrahydropterin + Acetaldehyde + Triphosphate (R09959, EC 4.1.2.50). Catalysed by 6-pyruvoyltetrahydropterin/6-carboxytetrahydropterin synthase: pts.
* Dihydrofolate <=> Folate. Dihydrofolate + NAD+ <=> Folate + NADH + H+ (R02235, EC 1.5.1.3). Catalysed by dihydrofolate reductase: 121410592.
* Folate => Tetrahydrofolate. Tetrahydrofolate + 2 NAD+ <=> Folate + 2 NADH + 2 H+ (R00937, EC 1.5.1.3). Catalysed by dihydrofolate reductase: 121410592.
* Tetrahydrofolate <=> THF-L-glutamate. ATP + Tetrahydrofolate + L-Glutamate <=> ADP + Orthophosphate + THF-L-glutamate (R00942, EC 6.3.2.17). Catalysed by folylpolyglutamate synthase: 121410211, 121411313, 121425259, 121428503, 121429650.
* Folate => Tetrahydrofolate. Tetrahydrofolate + 2 NADP+ <=> Folate + 2 NADPH + 2 H+ (R00940, EC 1.5.1.3). Catalysed by dihydrofolate reductase: 121410592.
* Dihydrofolate <=> Folate. Dihydrofolate + NADP+ <=> Folate + NADPH + H+ (R02236, EC 1.5.1.3). Catalysed by dihydrofolate reductase: 121410592.
* 6-Pyruvoyltetrahydropterin => 6-Lactoyl-5,6,7,8-tetrahydropterin. 6-Lactoyl-5,6,7,8-tetrahydropterin + NADP+ <=> 6-Pyruvoyltetrahydropterin + NADPH + H+ (R04285, EC 1.1.1.184, 1.1.1.21). Catalysed by aldehyde reductase: 121422977, 121425282, 121431945, 121432121; carbonyl reductase 1: 121425886, 121426238, 121426239, 121426259, 121426316, 121426327, 121426337, 121426370, 121426456, 121426495, 121426650, 121431936.
* 6-Lactoyl-5,6,7,8-tetrahydropterin => Tetrahydrobiopterin. Tetrahydrobiopterin + NADP+ <=> 6-Lactoyl-5,6,7,8-tetrahydropterin + NADPH + H+ (R01813, EC 1.1.1.153). Catalysed by sepiapterin reductase: 121425047, 121425219, 121425423.
* Tetrahydrobiopterin => 4a-Hydroxytetrahydrobiopterin. L-Phenylalanine + Tetrahydrobiopterin + Oxygen <=> L-Tyrosine + 4a-Hydroxytetrahydrobiopterin (R07211, EC 1.14.16.1). Catalysed by phenylalanine-4-hydroxylase: 121405689, 121405980.
* 4a-Hydroxytetrahydrobiopterin => Dihydrobiopterin. 4a-Hydroxytetrahydrobiopterin <=> Dihydrobiopterin + H2O (R04734, EC 4.2.1.96). Catalysed by 4a-hydroxytetrahydrobiopterin dehydratase: 121419997, 121420709.
* Dihydrobiopterin <=> Tetrahydrobiopterin. Dihydrobiopterin + NADH + H+ <=> Tetrahydrobiopterin + NAD+ (R01793, EC 1.5.1.34). Catalysed by dihydropteridine reductase: 121425022.
* Tetrahydrobiopterin => 4a-Hydroxytetrahydrobiopterin. L-Tyrosine + Tetrahydrobiopterin + Oxygen <=> 3,4-Dihydroxy-L-phenylalanine + 4a-Hydroxytetrahydrobiopterin (R07212, EC 1.14.16.2). Catalysed by tyrosine 3-monooxygenase: th (121405946).
* Tetrahydrobiopterin => 4a-Hydroxytetrahydrobiopterin. L-Tryptophan + Tetrahydrobiopterin + Oxygen <=> 5-Hydroxy-L-tryptophan + 4a-Hydroxytetrahydrobiopterin (R07213, EC 1.14.16.4). Catalysed by tryptophan 5-monooxygenase: 121406329.
* Dihydrobiopterin <=> Tetrahydrobiopterin. Dihydrobiopterin + NADPH + H+ <=> Tetrahydrobiopterin + NADP+ (R01794, EC 1.5.1.34). Catalysed by dihydropteridine reductase: 121425022.
* 7,8-Dihydrobiopterin => Tetrahydrobiopterin. Tetrahydrobiopterin + NADP+ <=> 7,8-Dihydrobiopterin + NADPH + H+ (R11765, EC 1.5.1.3). Catalysed by dihydrofolate reductase: 121410592.
* Sepiapterin => 7,8-Dihydrobiopterin. 7,8-Dihydrobiopterin + NADP+ <=> Sepiapterin + NADPH + H+ (R02975, EC 1.1.1.153, 1.1.1.184). Catalysed by sepiapterin reductase: 121425047, 121425219, 121425423; carbonyl reductase 1: 121425886, 121426238, 121426239, 121426259, 121426316, 121426327, 121426337, 121426370, 121426456, 121426495, 121426650, 121431936.
* 6-Pyruvoyltetrahydropterin => 6-(1'-Hydroxy-2'-oxopropyl)-tetrahydropterin. 6-(1'-Hydroxy-2'-oxopropyl)-tetrahydropterin + NADP+ <=> 6-Pyruvoyltetrahydropterin + NADPH + H+ (R11763, EC 1.1.1.153). Catalysed by sepiapterin reductase: 121425047, 121425219, 121425423.
* 6-(1'-Hydroxy-2'-oxopropyl)-tetrahydropterin => Tetrahydrobiopterin. Tetrahydrobiopterin + NADP+ <=> 6-(1'-Hydroxy-2'-oxopropyl)-tetrahydropterin + NADPH + H+ (R11764, EC 1.1.1.21). Catalysed by aldehyde reductase: 121422977, 121425282, 121431945, 121432121.
* Molybdoenzyme molybdenum cofactor => Thio-molybdenum cofactor. Molybdoenzyme molybdenum cofactor + L-Cysteine + Reduced acceptor + H+ <=> Thio-molybdenum cofactor + L-Alanine + H2O + Acceptor (R11583, EC 2.8.1.9). Catalysed by molybdenum cofactor sulfurtransferase: 121410638.
* THF-polyglutamate <=> THF-polyglutamate. ATP + THF-polyglutamate(n) + L-Glutamate <=> ADP + Orthophosphate + THF-polyglutamate(n+1) (R04241, EC 6.3.2.17). Catalysed by folylpolyglutamate synthase: 121410211, 121411313, 121425259, 121428503, 121429650.
* THF-polyglutamate => Tetrahydrofolate. THF-polyglutamate + (n-1) H2O <=> Tetrahydrofolate + (n-1) L-Glutamate (R04242, EC 3.4.19.9). Catalysed by gamma-glutamyl hydrolase: 121423281.

Name of this pathway: Folate biosynthesis - Lytechinus variegatus (green sea urchin)
KEGG pathway lvg00790
Class: Metabolism > Metabolism of cofactors and vitamins

[Modules complete in this genome]
* Tetrahydrobiopterin biosynthesis, GTP => BH4 (M00842)
